A KEGG organism pathway
Organism: Lelliottia amnigena (Prokaryotes > Bacteria > Enterobacteria > Lelliottia)
Projected from a reference pathway through KEGG orthologs, so not all of it need apply to this organism.

Genes
lacZ (A8A57_05005): beta-D-galactosidase [K01190; EC 3.2.1.23]
A8A57_02510: beta-N-acetylhexosaminidase [K12373; EC 3.2.1.52]
A8A57_15390: N(4)-(beta-N-acetylglucosaminyl)-L-asparaginase [K01444; EC 3.5.1.26]

This pathway is Other glycan degradation - Lelliottia amnigena.
KEGG pathway laz00511
Class: Metabolism > Glycan biosynthesis and metabolism
